One subsystem of EMBL GEMs Rickettsia australis str Cutlack, a genome-scale metabolic model of Rickettsia australis str Cutlack: 31 reactions and 8 genes.
The model file names no subsystems; reactions are grouped by the subsystem or pathway that their identifiers have in BiGG, VMH, KEGG or MetaCyc, so a group may be only a fragment of its pathway.

reaction | equation | compartment | EC | gene rule | PMID
Acetyl-CoA C-acetyltransferase | 2 Acetyl-CoA ⇌ Acetoacetyl-CoA + CoA | cytosol | 2.3.1.9 | WP_014412332.1 | -
3-hydroxyacyl-CoA dehydrogenase (acetoacetyl-CoA) | Acetoacetyl-CoA + H+ + NADH ⇌ (S)-3-Hydroxybutanoyl-CoA + NAD+ | cytosol | 1.1.1.35 | WP_014412602.1 | -
3-hydroxyacyl-CoA dehydratase (3-hydroxybutanoyl-CoA) | (S)-3-Hydroxybutanoyl-CoA ⇌ Crotonoyl-CoA + H2O | cytosol | 4.2.1.55 | WP_014412602.1 | -
Acetyl-CoA C-acyltransferase (butanoyl-CoA) (r) | Acetyl-CoA + Butanoyl-CoA ⇌ 3-Oxohexanoyl-CoA + CoA | cytosol | 2.3.1.9 | WP_014412332.1 | -
3-hydroxyacyl-CoA dehydrogenase (3-oxohexanoyl-CoA) | 3-Oxohexanoyl-CoA + H+ + NADH ⇌ (S)-3-Hydroxyhexanoyl-CoA + NAD+ | cytosol | 1.1.1.35 | WP_014412602.1 | -
3-hydroxyacyl-CoA dehydratase (3-hydroxyhexanoyl-CoA) | (S)-3-Hydroxyhexanoyl-CoA ⇌ H2O + Trans-Hex-2-enoyl-CoA | cytosol | 4.2.1.74 | WP_014412602.1 | -
Acetyl-CoA carboxylase | Acetyl-CoA + ATP + Bicarbonate → ADP + H+ + Malonyl-CoA + Phosphate | cytosol | 6.4.1.2 | - | -
Malonyl-CoA-ACP transacylase | Acyl carrier protein + Malonyl-CoA ⇌ CoA + Malonyl-[acyl-carrier protein] | cytosol | 2.3.1.86 | WP_014412327.1 | -
Beta-ketoacyl-ACP synthase | Acetyl-ACP + H+ + Malonyl-[acyl-carrier protein] → Acyl carrier protein + Acetoacetyl-ACP + CO2 | cytosol | 2.3.1.86 | WP_014412299.1 or WP_014412310.1 | -
Acetyl-CoA ACP transacylase | Acyl carrier protein + Acetyl-CoA ⇌ Acetyl-ACP + CoA | cytosol | 2.3.1.86 | WP_014412299.1 or WP_014412310.1 or (WP_004997429.1 and WP_014412299.1) | -
Beta-ketoacyl-ACP synthase (2) | Acetyl-CoA + H+ + Malonyl-[acyl-carrier protein] → Acetoacetyl-ACP + CO2 + CoA | cytosol | 2.3.1.180 | WP_014412299.1 or WP_014412310.1 | -
3-hydroxy-myristoyl-ACP synthesis | Dodecanoyl-ACP (n-C12:0ACP) + 2 H+ + Malonyl-[acyl-carrier protein] + NADPH → (R)-3-Hydroxytetradecanoyl-[acyl-carrier protein] + Acyl carrier protein + CO2 + NADP+ | cytosol | - | WP_014412310.1 and WP_014412311.1 | -
Malonyl-ACP decarboxylase | H+ + Malonyl-[acyl-carrier protein] → Acetyl-ACP + CO2 | cytosol | 4.1.1.87 | WP_014412299.1 or WP_014412310.1 | -
Acyl-CoA dehydrogenase (octanoyl-CoA) | FAD + Octanoyl-CoA (n-C8:0CoA) ⇌ FADH2 + Trans-Oct-2-enoyl-CoA | cytosol | 1.3.99.3 | - | -
3-hydroxyacyl-CoA dehydratase (3-hydroxyoctanoyl-CoA) | (S)-3-Hydroxyoctanoyl-CoA ⇌ H2O + Trans-Oct-2-enoyl-CoA | cytosol | 4.2.1.74 | WP_014412602.1 | -
Acyl-CoA dehydrogenase (dodecanoyl-CoA) | Dodecanoyl-CoA (n-C12:0CoA) + FAD → Trans-Dodec-2-enoyl-CoA + FADH2 | cytosol | 1.3.99.3 | - | -
3-hydroxyacyl-CoA dehydratase (3-hydroxydodecanoyl-CoA) | (S)-3-Hydroxydodecanoyl-CoA ⇌ Trans-Dodec-2-enoyl-CoA + H2O | cytosol | 4.2.1.74 | WP_014412602.1 | -
3-cis-2-trans-enoyl-CoA isomerase | Hexadecenoyl-CoA (n-C16:1CoA) ⇌ Trans-Hexadec-2-enoyl-CoA | cytosol | 5.3.3.8 | - | -
3-hydroxyacyl-CoA dehydratase (3-hydroxyhexadecanoyl-CoA) | (S)-3-Hydroxyhexadecanoyl-CoA ⇌ H2O + Trans-Hexadec-2-enoyl-CoA | cytosol | 4.2.1.74 | WP_014412602.1 | -
3-hydroxyacyl-CoA dehydrogenase (3-oxooctanoyl-CoA) | 3-Oxooctanoyl-CoA + H+ + NADH ⇌ (S)-3-Hydroxyoctanoyl-CoA + NAD+ | cytosol | 1.1.1.35 | WP_014412602.1 | -
3-hydroxyacyl-CoA dehydrogenase (3-oxodecanoyl-CoA) | 3-Oxodecanoyl-CoA + H+ + NADH ⇌ (S)-3-Hydroxydecanoyl-CoA + NAD+ | cytosol | 1.1.1.35 | WP_014412602.1 | -
3-hydroxyacyl-CoA dehydratase (3-hydroxydecanoyl-CoA) | (S)-3-Hydroxydecanoyl-CoA ⇌ Trans-Dec-2-enoyl-CoA + H2O | cytosol | 4.2.1.74 | WP_014412602.1 | -
3-hydroxyacyl-CoA dehydrogenase (3-oxododecanoyl-CoA) | 3-Oxododecanoyl-CoA + H+ + NADH ⇌ (S)-3-Hydroxydodecanoyl-CoA + NAD+ | cytosol | 1.1.1.35 | WP_014412602.1 | -
3-hydroxyacyl-CoA dehydrogenase (3-oxohexadecanoyl-CoA) | 3-Oxohexadecanoyl-CoA + H+ + NADH ⇌ (S)-3-Hydroxyhexadecanoyl-CoA + NAD+ | cytosol | 1.1.1.35 | WP_014412602.1 | -
Phosphatidic acid synthase (Ecoli) | Glycerol 3-phosphate + 0.14 Cis-hexadec-9-enoyl-[acyl-carrier protein] (n-C16:1) + 0.04 Myristoyl-ACP (n-C14:0ACP) + Cis-octadec-11-enoyl-[acyl-carrier protein] (n-C18:1) + 0.72 Palmitoyl-ACP (n-C16:0ACP) + 0.1 Cis-tetradec-7-enoyl-[acyl-carrier protein] (n-C14:1) → 2 Acyl carrier protein + 0.02 Phosphatidate (E.coli) | cytosol | - | - | -
CDP-Diacylglycerol synthetase (Ecoli) | CTP + H+ + 0.02 Phosphatidate (E.coli) ⇌ Diphosphate + 0.02 CDPdiacylglycerol (E coli) | cytosol | - | WP_014412797.1 | -
Phosphatidylglycerol synthase (Ecoli) | Glycerol 3-phosphate + 0.02 CDPdiacylglycerol (E coli) ⇌ CMP + H+ + 0.02 Phosphatidylglycerophosphate (Ecoli) | cytosol | - | - | -
Phosphatidylglycerol phosphate phosphatase (Ecoli) | H2O + 0.02 Phosphatidylglycerophosphate (Ecoli) → Phosphate + 0.02 Phosphatidylglycerol (Ecoli) | cytosol | 3.1.3.27 | - | -
3-hydroxyacyl-CoA dehydratase (3-hydroxytetradecanoyl-CoA) | (S)-3-Hydroxytetradecanoyl-CoA ⇌ H2O + Trans-Tetradec-2-enoyl-CoA | cytosol | 4.2.1.74 | WP_014412602.1 | -
3-hydroxyacyl-CoA dehydrogenase (3-oxotetradecanoyl-CoA) | 3-Oxotetradecanoyl-CoA + H+ + NADH ⇌ (S)-3-Hydroxytetradecanoyl-CoA + NAD+ | cytosol | 1.1.1.35 | WP_014412602.1 | -
3-hydroxyacyl-CoA dehydrogenase (3-oxotetradecanoyl-CoA) | (S)-3-Hydroxytetradecanoyl-CoA + NAD+ → 3-Oxotetradecanoyl-CoA + H+ + NADH | cytosol | 1.1.1.35 | - | -

Genes: WP_014412332.1, WP_014412299.1, WP_014412310.1, WP_004997429.1, WP_014412797.1, WP_014412602.1, WP_014412311.1, WP_014412327.1

Subsystem: Membrane Lipid Metabolism